Hydrogen sulfide biosynthesis in Hymenobacter persicinus

Class: Sulfur metabolism. Proteins placed by automatic annotation (unreviewed entries).

Sub-pathway: sulfite from sulfate
Step 2 of 3: adenylyl-sulfate kinase (EC 2.7.1.25). Genes: cysC (EWM57_02895, A0A4Q5LGY2)
  adenosine 5'-phosphosulfate + ATP = 3'-phosphoadenylyl sulfate + ADP + H(+) [RHEA:24152]
